Organism: Gluconacetobacter tumulicola. Proteins placed by automatic annotation (unreviewed entries).

Sub-pathway: (R)-lactate from methylglyoxal
Step 1 of 2: lactoylglutathione lyase (EC 4.4.1.5). Genes: gloA (HLH29_07680, A0A7W4P6E9)
  (R)-S-lactoylglutathione = methylglyoxal + glutathione [RHEA:19069]
Step 2 of 2: hydroxyacylglutathione hydrolase (EC 3.1.2.6). Genes: gloB (HLH29_02320, A0A7W4JB60)
  an S-(2-hydroxyacyl)glutathione + H2O = a 2-hydroxy carboxylate + glutathione + H(+) [RHEA:21864]

Pathway: methylglyoxal degradation (secondary metabolite metabolism) in Gluconacetobacter tumulicola.
